Organism: Parashewanella tropica MEBiC05444, genome GCF_004358445.1 (Gammaproteobacteria); 2 of 3 orthologous groups of one pathway present.

- LipA, Lipoate synthase (COG0320; EC 2.8.1.8): E2H97_RS14285 (WP_133407757.1, 321 aa)
  [[Fe-S] cluster scaffold protein carrying a second [4Fe-4S](2+) cluster] + N(6)-octanoyl-L-lysyl-[protein] + 2 oxidized [2Fe-2S]-[ferredoxin] + 2 S-adenosyl-L-methionine + 4 H(+) = [[Fe-S] cluster scaffold protein] + N(6)-[(R)-dihydrolipoyl]-L-lysyl-[protein] + 4 Fe(3+) + 2 hydrogen sulfide + 2 5'-deoxyadenosine + 2 L-methionine + 2 reduced [2Fe-2S]-[ferredoxin]
- LipB, Lipoate-protein ligase B (COG0321; EC 2.3.1.181): E2H97_RS14290 (WP_133407758.1, 219 aa)
  octanoyl-[ACP] + L-lysyl-[protein] = N(6)-octanoyl-L-lysyl-[protein] + holo-[ACP] + H(+)
Not found in this genome: LplA (COG0095)

Pathway or system: Lipoate biosynthesis.
